Organism: Desulfuromonas acetoxidans DSM 684. Proteins placed by automatic annotation (unreviewed entries).

Sub-pathway: L-cysteine from L-serine
Step 1 of 2: serine O-acetyltransferase (EC 2.3.1.30). Genes: Dace_1031 (Q1JYP8)
  L-serine + acetyl-CoA = O-acetyl-L-serine + CoA [RHEA:24560]
Step 2 of 2: cysteine synthase (EC 2.5.1.47). Genes: Dace_1439 (Q1JZJ0), Dace_2708 (Q1K226)
  O-acetyl-L-serine + hydrogen sulfide = L-cysteine + acetate [RHEA:14829]

Pathway: L-cysteine biosynthesis (amino-acid biosynthesis) in Desulfuromonas acetoxidans DSM 684.
